MapMan bin: External stimuli response > light > UV-A/blue light
Species: Dioscorea dumetorum
Database: MapMan bin assignment (PLAZA 5.0)
Identifier: 26.1.2
Parent bin: External stimuli response > light
Child terms with annotated genes: External stimuli response > light > UV-A/blue light > cryptochrome-mediated photoperception (23); External stimuli response > light > UV-A/blue light > phototropin-mediated photoperception (13); External stimuli response > light > UV-A/blue light > zeitlupe-mediated photoperception (8); External stimuli response > light > UV-A/blue light > PLP-mediated photoperception (2)

External stimuli response > light > UV-A/blue light > cryptochrome-mediated photoperception (23):
- DDU469G0056
- DDU049G0285
- DDU506G0201
- DDU739G0091
- DDU115G0031
- DDU509G0036
- DDU765G0019
- DDU502G0011
- DDU512G0210
- DDU687G0019
- DDU556G0803
- DDU739G0158
- DDU222G0015
- DDU049G0607
- DDU553G0004
- DDU778G0003
- DDU512G0223
- DDU693G0143
- DDU565G0274
- DDU049G0243
- DDU613G0033
- DDU424G0025
- DDU274G0609

External stimuli response > light > UV-A/blue light > phototropin-mediated photoperception (13):
- DDU049G0003
- DDU237G0018
- DDU477G0113
- DDU256G0142
- DDU258G0055
- DDU550G0358
- DDU801G0222
- DDU871G0004
- DDU600G0021
- DDU888G0088
- DDU002G0046
- DDU059G0105
- DDU550G0715

External stimuli response > light > UV-A/blue light > zeitlupe-mediated photoperception (8):
DDU166G0013, DDU168G0009, DDU420G0013, DDU427G0010, DDU430G0044, DDU440G0050, DDU521G0470, DDU624G0042

External stimuli response > light > UV-A/blue light > PLP-mediated photoperception (2):
DDU521G0391, DDU624G0004
